D-alanine biosynthesis in Lacrimispora xylanisolvens

Class: Amino-acid biosynthesis. Proteins placed by automatic annotation (unreviewed entries).

Sub-pathway: D-alanine from L-alanine
Step 1 of 1: alanine racemase (EC 5.1.1.1). Genes: BXY41_114158 (A0A2S6HMD6)
  L-alanine = D-alanine [RHEA:20249]
